Organism: Amphiprion ocellaris. Proteins placed by automatic annotation (unreviewed entries).

Sub-pathway: N-acetylputrescine from putrescine
Step 1 of 1: diamine N-acetyltransferase (EC 2.3.1.57). Genes: ENSAOCG00000023762.2 (A0A3Q1BUV6)
  an alkane-alpha,omega-diamine + acetyl-CoA = an N-acetylalkane-alpha,omega-diamine + CoA + H(+) [RHEA:11116]
  spermidine + acetyl-CoA = N(1)-acetylspermidine + CoA + H(+) [RHEA:28150]
  spermine + acetyl-CoA = N(1)-acetylspermine + CoA + H(+) [RHEA:33099]

Pathway: putrescine degradation (amine and polyamine degradation) in Amphiprion ocellaris.
